Organism: Arabidopsis thaliana
Source: MapMan bin assignment (PLAZA 5.0)

Genes assigned to this bin (4):
AT1G09590, AT1G09690, AT1G57660, AT1G57860

MapMan bin: Protein biosynthesis > ribosome biogenesis > large ribosomal subunit (LSU) > LSU proteome > component RPL21
Identifier: 17.1.2.1.21
Parent bin: Protein biosynthesis > ribosome biogenesis > large ribosomal subunit (LSU) > LSU proteome
